Organism: Enterovirga rhinocerotis. Proteins placed by automatic annotation (unreviewed entries).

Sub-pathway: L-homocysteine from O-succinyl-L-homoserine
Step 1 of 1. Genes: metZ (EV668_1993, A0A4R7CB99)
  O-succinyl-L-homoserine + hydrogen sulfide = L-homocysteine + succinate [RHEA:27826]

Sub-pathway: L-homoserine from L-aspartate
Step 1 of 3: aspartate kinase (EC 2.7.2.4). Genes: EV668_4292 (A0A4R7BR15)
  L-aspartate + ATP = 4-phospho-L-aspartate + ADP [RHEA:23776]
Step 2 of 3: aspartate-semialdehyde dehydrogenase (EC 1.2.1.11). Genes: asd (EV668_2388, A0A4R7BZM2)
  L-aspartate 4-semialdehyde + phosphate + NADP(+) = 4-phospho-L-aspartate + NADPH + H(+) [RHEA:24284]

Sub-pathway: L-methionine from L-homocysteine (MetE route)
Step 1 of 1: 5-methyltetrahydropteroyltriglutamate--homocysteine S-methyltransferase (EC 2.1.1.14). Genes: metE (EV668_0219, A0A4R7C3G8)
  5-methyltetrahydropteroyltri-L-glutamate + L-homocysteine = tetrahydropteroyltri-L-glutamate + L-methionine [RHEA:21196]

Sub-pathway: L-methionine from L-homocysteine (MetH route)
Step 1 of 1: methionine synthase (EC 2.1.1.13). Genes: EV668_2509 (A0A4R7BV29)
  (6S)-5-methyl-5,6,7,8-tetrahydrofolate + L-homocysteine = (6S)-5,6,7,8-tetrahydrofolate + L-methionine [RHEA:11172]

Sub-pathway: O-acetyl-L-homoserine from L-homoserine
Step 1 of 1: homoserine O-acetyltransferase (EC 2.3.1.31). Genes: metXA (EV668_0821, A0A4R7C9G3)
  L-homoserine + acetyl-CoA = O-acetyl-L-homoserine + CoA [RHEA:13701]

Not placed at a step:
Other members. Genes: EV668_0705 (A0A4R7C4L4)

Pathway: L-methionine biosynthesis via de novo pathway (amino-acid biosynthesis) in Enterovirga rhinocerotis.
